Protein glycosylation in Natronorubrum sediminis

Class: Protein modification. Proteins placed by automatic annotation (unreviewed entries).

Other members. Genes: SAMN04487967_2292 (A0A1H6FYJ1)
